Fluorobenzoate degradation in Thielavia terrestris (strain ATCC 38088 / NRRL 8126)
Subsystem of Path2Models BMID000000142304, a genome-scale metabolic model of Thielavia terrestris (strain ATCC 38088 / NRRL 8126). It holds 2 reactions and 4 genes.
The model assigns no subsystems; reactions are grouped by the KEGG pathway of their KEGG reaction, so a group may be only a fragment of its pathway. Arrows are two-way because the pipeline did not curate directions.

1. 4-fluorocatechol:oxygen 1,2-oxidoreductase, EC 1.13.11.1
   2 H(+) + 3-Fluoro-cis,cis-muconate <=> dioxygen + 4-Fluorocatechol  (intracellular)
   Genes: THITE_2119784 or THITE_2126411
   KEGG R08115

2. 4-fluoromuconolactone lactonohydrolase, EC 3.1.1.45
   H2O + 4-Fluoromuconolactone <=> 2 H(+) + maleylacetate + fluoride  (intracellular)
   Genes: THITE_2070860 or THITE_2116271
   KEGG R08121